Organism: Candidatus Mcinerneyibacterium aminivorans. Proteins placed by automatic annotation (unreviewed entries).

Sub-pathway: 1-deoxy-D-xylulose 5-phosphate from D-glyceraldehyde 3-phosphate and pyruvate
Step 1 of 1: 1-deoxy-D-xylulose-5-phosphate synthase (EC 2.2.1.7). Genes: dxs (FXF47_07235, A0A5D0MGU5)
  D-glyceraldehyde 3-phosphate + pyruvate + H(+) = 1-deoxy-D-xylulose 5-phosphate + CO2 [RHEA:12605]

Pathway: 1-deoxy-D-xylulose 5-phosphate biosynthesis (metabolic intermediate biosynthesis) in Candidatus Mcinerneyibacterium aminivorans.
